Pathway: Peroxisome - Nocardiopsis exhalans
KEGG pathway nex04146
Organism: Nocardiopsis exhalans (Prokaryotes > Bacteria > Actinomycetota > Nocardiopsis)
Projected from a reference pathway through KEGG orthologs, so not all of it need apply to this organism.
Class: Cellular Processes > Transport and catabolism

Peroxisomes are essential organelles that play a key role in redox signalling and lipid homeostasis. They contribute to many crucial metabolic processes such as fatty acid oxidation, biosynthesis of ether lipids and free radical detoxification. The biogenesis of peroxisomes starts with the early peroxins PEX3, PEX16 and PEX19 and proceeds via several steps. The import of membrane proteins into peroxisomes needs PEX19 for recognition, targeting and insertion via docking at PEX3. Matrix proteins in the cytosol are recognized by peroxisomal targeting signals (PTS) and transported to the docking complex at the peroxisomal membrane. Peroxisomes' deficiencies lead to severe and often fatal inherited peroxisomal disorders (PD). PDs are usually classified in two groups. The first group is disorders of peroxisome biogenesis which include Zellweger syndrome, and the second group is single peroxisomal enzyme deficiencies.

Genes
- NE857_06105: CoA transferase [K01796; EC 5.1.99.4]
- NE857_23975: acyl-CoA dehydrogenase family protein [K00232; EC 1.3.3.6]
- NE857_11690: long-chain fatty acid--CoA ligase [K01897; EC 6.2.1.3]
- NE857_16180: AMP-binding protein [K01897; EC 6.2.1.3]
- NE857_23550: long-chain fatty acid--CoA ligase [K01897; EC 6.2.1.3]
- NE857_25120: long-chain fatty acid--CoA ligase [K01897; EC 6.2.1.3]
- NE857_26605: long-chain fatty acid--CoA ligase [K01897; EC 6.2.1.3]
- nudC (NE857_28570): NAD(+) diphosphatase [K03426; EC 3.6.1.22]
- NE857_07735: FAD-binding oxidoreductase [K00803; EC 2.5.1.26]
- NE857_15155: alanine--glyoxylate aminotransferase family protein [K00830; EC 2.6.1.44, 2.6.1.45, 2.6.1.51]
- NE857_29270: NADP-dependent isocitrate dehydrogenase [K00031; EC 1.1.1.42]
- NE857_32280: NADP-dependent isocitrate dehydrogenase [K00031; EC 1.1.1.42]
- NE857_11995: hydroxymethylglutaryl-CoA lyase [K01640; EC 4.1.3.4]
- NE857_13425: catalase [K03781; EC 1.11.1.6]
- NE857_15335: catalase [K03781; EC 1.11.1.6]
- NE857_24185: catalase [K03781; EC 1.11.1.6]
- NE857_32475: superoxide dismutase family protein [K04565; EC 1.15.1.1]
- NE857_10125: superoxide dismutase [K04564; EC 1.15.1.1]
